Organism: Camelus dromedarius. Proteins placed by automatic annotation (unreviewed entries).

Member: cholesterol monooxygenase (side-chain-cleaving) (EC 1.14.15.6). Genes: D7PVL1
  6 reduced [adrenodoxin] + cholesterol + 3 O2 + 6 H(+) = 4-methylpentanal + pregnenolone + 6 oxidized [adrenodoxin] + 4 H2O [RHEA:35739]
  2 reduced [adrenodoxin] + cholesterol + O2 + 2 H(+) = (22R)-hydroxycholesterol + 2 oxidized [adrenodoxin] + H2O [RHEA:34335]
  (20R,22R)-20,22-dihydroxycholesterol + 2 reduced [adrenodoxin] + O2 + 2 H(+) = 4-methylpentanal + pregnenolone + 2 oxidized [adrenodoxin] + 2 H2O [RHEA:34343]
Member: cholesterol monooxygenase (side-chain-cleaving) (EC 1.14.15.6). Genes: Cadr_000026281 (A0A5N4CE50)
  6 reduced [adrenodoxin] + cholesterol + 3 O2 + 6 H(+) = 4-methylpentanal + pregnenolone + 6 oxidized [adrenodoxin] + 4 H2O [RHEA:35739]
  (20R,22R)-20,22-dihydroxycholesterol + 2 reduced [adrenodoxin] + O2 + 2 H(+) = 4-methylpentanal + pregnenolone + 2 oxidized [adrenodoxin] + 2 H2O [RHEA:34343]
  2 reduced [adrenodoxin] + cholesterol + O2 + 2 H(+) = (22R)-hydroxycholesterol + 2 oxidized [adrenodoxin] + H2O [RHEA:34335]

Pathway: C21-steroid hormone metabolism (lipid metabolism) in Camelus dromedarius.
